Organism: Rattus norvegicus (translated from human by orthology)
Evidence: text mining, prediction, high-throughput screens or automatic expansion of pathway diagrams; not curated as such by hand

Text-mined or predicted regulation:
- Ankle2 acts on [this gene product] [Reactome; PMID 22770216]
- Crx induces transcription of [this gene product] [ExTRI; PMID 12215455]
- Nono (Non-POU domain-containing octamer-binding protein) induces transcription of [this gene product] [ExTRI; PMID 19759913]
- Transcription factors without a cited paper, each regulates transcription of [this gene product]: A0A8I5ZMQ8, Ets1, Hnf4a [PAZAR, DoRothEA confidence D]; A6JL60 [ENCODE-proximal]; Elf5, Elk1 [ReMap, DoRothEA confidence D]
- Phosphorylation at Thr2 by Ankle2 [Reactome; PMID 22770216]
- Phosphorylation at Thr3 by Ankle2 [Reactome; PMID 22770216]
- Phosphorylation at Ser4 by Ankle2 [Reactome; PMID 22770216]

Target: Banf1
Identifier: Q9R1T1
Protein name: Barrier-to-autointegration factor